A KEGG organism pathway
Organism: Anaerocellum diazotrophicum (Prokaryotes > Bacteria > other Bacillota > Caldicellulosiruptor)
Derived from the reference map by orthology, which does not show that the pathway is active here.
Only part of this genome's gene assignments is listed here.

## Reaction sequence 1
1. D-Fructose 6-phosphate => D-Glucosamine 6-phosphate. L-Glutamine + D-Fructose 6-phosphate <=> L-Glutamate + D-Glucosamine 6-phosphate (R00768, EC 2.6.1.16). Catalysed by glutamine---fructose-6-phosphate transaminase (isomerizing): glmS (CaldiYA01_02060).
2. D-Glucosamine 6-phosphate <=> alpha-D-Glucosamine 1-phosphate. alpha-D-Glucosamine 1-phosphate <=> D-Glucosamine 6-phosphate (R02060, EC 5.4.2.10). Catalysed by phosphoglucosamine mutase: glmM (CaldiYA01_02050).
3. alpha-D-Glucosamine 1-phosphate => N-Acetyl-alpha-D-glucosamine 1-phosphate. Acetyl-CoA + alpha-D-Glucosamine 1-phosphate <=> CoA + N-Acetyl-alpha-D-glucosamine 1-phosphate (R05332, EC 2.3.1.157). Catalysed by bifunctional UDP-N-acetylglucosamine pyrophosphorylase / glucosamine-1-phosphate N-acetyltransferase: glmU (CaldiYA01_18190).
4. N-Acetyl-alpha-D-glucosamine 1-phosphate => UDP-N-acetyl-alpha-D-glucosamine. UTP + N-Acetyl-alpha-D-glucosamine 1-phosphate <=> Diphosphate + UDP-N-acetyl-alpha-D-glucosamine (R00416, EC 2.7.7.23). Catalysed by bifunctional UDP-N-acetylglucosamine pyrophosphorylase / glucosamine-1-phosphate N-acetyltransferase: glmU.
5. UDP-N-acetyl-alpha-D-glucosamine => UDP-N-acetyl-3-(1-carboxyvinyl)-D-glucosamine. Phosphoenolpyruvate + UDP-N-acetyl-alpha-D-glucosamine <=> UDP-N-acetyl-3-(1-carboxyvinyl)-D-glucosamine + Orthophosphate (R00660, EC 2.5.1.7). Catalysed by UDP-N-acetylglucosamine 1-carboxyvinyltransferase: murA2_1 (CaldiYA01_16920), murA2_2 (CaldiYA01_18240), murA (CaldiYA01_21940).
6. UDP-N-acetyl-3-(1-carboxyvinyl)-D-glucosamine => UDP-N-acetylmuramate. UDP-N-acetylmuramate + NAD+ <=> UDP-N-acetyl-3-(1-carboxyvinyl)-D-glucosamine + NADH + H+ (R03191, EC 1.3.1.98). Catalysed by UDP-N-acetylmuramate dehydrogenase: murB (CaldiYA01_20980). Alternatively: UDP-N-acetylmuramate + NADP+ <=> UDP-N-acetyl-3-(1-carboxyvinyl)-D-glucosamine + NADPH + H+ (R03192, EC 1.3.1.98). Catalysed by UDP-N-acetylmuramate dehydrogenase: murB.

## Reaction sequence 2
1. D-Fructose 6-phosphate <=> D-Mannose 6-phosphate. D-Mannose 6-phosphate <=> D-Fructose 6-phosphate (R00772, EC 5.3.1.8). Catalysed by glucose/mannose-6-phosphate isomerase: CaldiYA01_18350.
2. D-Mannose 6-phosphate <=> D-Mannose 1-phosphate (R01818, EC 5.4.2.8). Catalysed by mannose-1-phosphate guanylyltransferase / phosphomannomutase: CaldiYA01_21600.
3. D-Mannose 1-phosphate <=> GDP-mannose. GTP + D-Mannose 1-phosphate <=> Diphosphate + GDP-mannose (R00885, EC 2.7.7.13). Catalysed by mannose-1-phosphate guanylyltransferase: manC (CaldiYA01_10470), CaldiYA01_20520; mannose-1-phosphate guanylyltransferase / phosphomannomutase: CaldiYA01_21600.

## Reaction sequence 3
1. alpha-D-Galactose => alpha-D-Galactose 1-phosphate. ATP + alpha-D-Galactose <=> ADP + alpha-D-Galactose 1-phosphate (R01092, EC 2.7.1.6). Catalysed by galactokinase: galK (CaldiYA01_15480).
2. alpha-D-Galactose 1-phosphate <=> UDP-alpha-D-galactose. UDP-glucose + alpha-D-Galactose 1-phosphate <=> D-Glucose 1-phosphate + UDP-alpha-D-galactose (R00955, EC 2.7.7.12). Catalysed by UDPglucose--hexose-1-phosphate uridylyltransferase: galT (CaldiYA01_15490).

## Reaction sequence 4 (genes listed for only part of it)
1. alpha-D-Glucose => alpha-D-Glucose 6-phosphate. ATP + alpha-D-Glucose <=> ADP + alpha-D-Glucose 6-phosphate (R01786, EC 2.7.1.2). Catalysed by glucokinase: CaldiYA01_19010.
2. alpha-D-Glucose 6-phosphate <=> D-Glucose 1-phosphate. Reaction R00959.
3. D-Glucose 1-phosphate <=> UDP-glucose. UTP + D-Glucose 1-phosphate <=> Diphosphate + UDP-glucose (R00289, EC 2.7.7.9). Catalysed by UTP--glucose-1-phosphate uridylyltransferase: gtaB (CaldiYA01_13540).

## Further reactions
- UDP-glucose <=> UDP-alpha-D-galactose (R00291, EC 5.1.3.2). Catalysed by UDP-glucose 4-epimerase: CaldiYA01_13570, galE (CaldiYA01_15470).
- UDP-N-acetyl-alpha-D-glucosamine <=> UDP-N-acetyl-D-mannosamine (R00420, EC 5.1.3.14). Catalysed by UDP-N-acetylglucosamine 2-epimerase (non-hydrolysing): CaldiYA01_06120.
- N-Acetyl-D-glucosamine 6-phosphate => D-Glucosamine 6-phosphate. N-Acetyl-D-glucosamine 6-phosphate + H2O <=> D-Glucosamine 6-phosphate + Acetate (R02059, EC 3.5.1.25). Catalysed by N-acetylglucosamine-6-phosphate deacetylase: CaldiYA01_00700.
- Chitobiose => N-Acetyl-D-glucosamine. Chitobiose + H2O <=> 2 N-Acetyl-D-glucosamine (R00022, EC 3.2.1.52). Catalysed by hexosaminidase: CaldiYA01_00690.
- Chitobiose => N-Acetyl-D-glucosamine + N-Acetyl-alpha-D-glucosamine 1-phosphate. Chitobiose + Orthophosphate <=> N-Acetyl-D-glucosamine + N-Acetyl-alpha-D-glucosamine 1-phosphate (R09942, EC 2.4.1.280). Catalysed by N,N'-diacetylchitobiose phosphorylase: CaldiYA01_19930.
- alpha-D-Glucose 6-phosphate <=> beta-D-Fructose 6-phosphate (R02740, EC 5.3.1.9). Catalysed by glucose/mannose-6-phosphate isomerase: CaldiYA01_18350.
- alpha-D-Glucose 6-phosphate <=> D-Fructose 6-phosphate (R13199, EC 5.3.1.9). Catalysed by glucose/mannose-6-phosphate isomerase: CaldiYA01_18350.
- D-Glucose 1-phosphate <=> ADP-glucose. ATP + D-Glucose 1-phosphate <=> Diphosphate + ADP-glucose (R00948, EC 2.7.7.27). Catalysed by glucose-1-phosphate adenylyltransferase: glgC_1 (CaldiYA01_18960), glgC_2 (CaldiYA01_18970).
- 1,4-beta-D-Xylan => D-Xylose. D-Xylose + 1,4-beta-D-Xylan <=> 1,4-beta-D-Xylan + H2O (R01433, EC 3.2.1.37). Catalysed by xylan 1,4-beta-xylosidase: xynB2_1 (CaldiYA01_22190), xynB2_2 (CaldiYA01_22230).
- Arabinan => L-Arabinose. Arabinan + H2O <=> Arabinan + L-Arabinose (R01762, EC 3.2.1.55). Catalysed by alpha-L-arabinofuranosidase: CaldiYA01_13950.
- D-Fructose => D-Fructose 6-phosphate. ATP + D-Fructose <=> ADP + D-Fructose 6-phosphate (R00760, EC 2.7.1.4). Catalysed by fructokinase: CaldiYA01_04730, scrK (CaldiYA01_21330).

The pathway described above: Amino sugar and nucleotide sugar metabolism - Anaerocellum diazotrophicum
KEGG pathway cdia00520
Class: Metabolism > Glycan biosynthesis and metabolism

## Modules complete in this genome
- UDP-Gal biosynthesis, Gal => UDP-Gal (M00554)
- UDP-GlcNAc biosynthesis, prokaryotes, Fru-6P => UDP-GlcNAc (M00909)
- UDP-MurNAc biosynthesis, Fru-6P => UDP-MurNAc (M00995)
- GDP-Man biosynthesis, Fru-6P => GDP-Man (M01000)
